Streptomycin biosynthesis - Spiroplasma turonicum
KEGG pathway stur00521
Organism: Spiroplasma turonicum (Prokaryotes > Bacteria > Mycoplasmatota > Spiroplasma)
Genes are placed on KEGG's reference pathway by orthology. The organism may not use every step.
Class: Metabolism > Biosynthesis of other secondary metabolites

Reactions
  D-Glucose 1-phosphate <=> D-Glucose 6-phosphate (R08639, EC 5.4.2.2). Catalysed by phosphoglucomutase: manB (STURON_00823).
  D-Glucose => D-Glucose 6-phosphate. ATP + D-Glucose <=> ADP + D-Glucose 6-phosphate (R00299, EC 2.7.1.2). Catalysed by glucokinase: STURON_00300.
